Organism: Antarcticimicrobium luteum. Proteins placed by automatic annotation (unreviewed entries).

Sub-pathway: glycolate from 2-phosphoglycolate
Step 1 of 1: phosphoglycolate phosphatase (EC 3.1.3.18). Genes: gph (E1832_15745, A0A4R5UWQ5)
  2-phosphoglycolate + H2O = glycolate + phosphate [RHEA:14369]

Pathway: glycolate biosynthesis (organic acid metabolism) in Antarcticimicrobium luteum.
